Organism: Lactuca sativa
Source: MapMan bin assignment (PLAZA 5.0)

Genes assigned to this bin (1):
- Lsat_1_v5_gn_7_91601

MapMan bin: Protein homeostasis > ubiquitin-proteasome system > ubiquitin-fold protein conjugation > SUMO conjugation (sumoylation) > SUMO activating E1 heterodimer > large component SAE2
Identifier: 19.2.2.2.2.2
Parent bin: Protein homeostasis > ubiquitin-proteasome system > ubiquitin-fold protein conjugation > SUMO conjugation (sumoylation) > SUMO activating E1 heterodimer
